Membrane Lipid Metabolism in Desulfotomaculum ferrireducens GSS09
Subsystem of EMBL GEMs Desulfotomaculum ferrireducens GSS09, a genome-scale metabolic model of Desulfotomaculum ferrireducens GSS09. It holds 32 reactions and 7 genes.
The model file names no subsystems; reactions are grouped by the subsystem or pathway that their identifiers have in BiGG, VMH, KEGG or MetaCyc, so a group may be only a fragment of its pathway.

reaction | equation | compartment | EC | gene rule | PMID
ACOAD6f: Acyl-CoA dehydrogenase (tetradecanoyl-CoA) | FAD + Tetradecanoyl-CoA (n-C14:0CoA) ⇌ FADH2 + Trans-Tetradec-2-enoyl-CoA | cytosol | 1.3.99.3 | - | -
CTECOAI6: 3-cis-2-trans-enoyl-CoA isomerase | Tetradecenoyl-CoA (n-C14:1CoA) ⇌ Trans-Tetradec-2-enoyl-CoA | cytosol | 5.3.3.8 | WP_077714093.1 | -
ECOAH6: 3-hydroxyacyl-CoA dehydratase (3-hydroxytetradecanoyl-CoA) | (S)-3-Hydroxytetradecanoyl-CoA ⇌ H2O + Trans-Tetradec-2-enoyl-CoA | cytosol | 4.2.1.74 | - | -
CTECOAI7: 3-cis-2-trans-enoyl-CoA isomerase | Hexadecenoyl-CoA (n-C16:1CoA) ⇌ Trans-Hexadec-2-enoyl-CoA | cytosol | 5.3.3.8 | WP_077714093.1 | -
ACOAD7f: Acyl-CoA dehydrogenase (hexadecanoyl-CoA) | FAD + Palmitoyl-CoA (n-C16:0CoA) ⇌ FADH2 + Trans-Hexadec-2-enoyl-CoA | cytosol | 1.3.99.3 | - | -
CTECOAI8: 3-cis-2-trans-enoyl-CoA isomerase | Octadecenoyl-CoA (n-C18:1CoA) ⇌ Trans-Octadec-2-enoyl-CoA | cytosol | 5.3.3.8 | WP_077714093.1 | -
ECOAH8: 3-hydroxyacyl-CoA dehydratase (3-hydroxyoctadecanoyl-CoA) | (S)-3-Hydroxyoctadecanoyl-CoA ⇌ H2O + Trans-Octadec-2-enoyl-CoA | cytosol | 4.2.1.134 | - | -
ECOAH1: 3-hydroxyacyl-CoA dehydratase (3-hydroxybutanoyl-CoA) | (S)-3-Hydroxybutanoyl-CoA ⇌ Crotonoyl-CoA + H2O | cytosol | 4.2.1.55 | - | -
HACD1i: 3-hydroxyacyl-CoA dehydrogenase (acetoacetyl-CoA) | (S)-3-Hydroxybutanoyl-CoA + NAD+ → Acetoacetyl-CoA + H+ + NADH | cytosol | 1.1.1.35 | WP_077714093.1 | -
ACACT1r: Acetyl-CoA C-acetyltransferase | 2 Acetyl-CoA ⇌ Acetoacetyl-CoA + CoA | cytosol | 2.3.1.9 | - | -
HACD6i: 3-hydroxyacyl-CoA dehydrogenase (3-oxotetradecanoyl-CoA) | (S)-3-Hydroxytetradecanoyl-CoA + NAD+ → 3-Oxotetradecanoyl-CoA + H+ + NADH | cytosol | 1.1.1.35 | WP_077714093.1 | -
ACACT8r: Acetyl-CoA acyltransferase (hexadecanoyl-CoA), (r) | 3-Oxooctadecanoyl-CoA + CoA ⇌ Acetyl-CoA + Palmitoyl-CoA (n-C16:0CoA) | cytosol | - | - | -
ACCOAC: Acetyl-CoA carboxylase | Acetyl-CoA + ATP + Bicarbonate → ADP + H+ + Malonyl-CoA + Phosphate | cytosol | 6.4.1.2 | - | -
MCOATA: Malonyl-CoA-ACP transacylase | Acyl carrier protein + Malonyl-CoA ⇌ CoA + Malonyl-[acyl-carrier protein] | cytosol | 2.3.1.86 | WP_077714525.1 or (WP_077714523.1 and WP_077714525.1) | -
KAS14: Beta-ketoacyl-ACP synthase | Acetyl-ACP + H+ + Malonyl-[acyl-carrier protein] → Acyl carrier protein + Acetoacetyl-ACP + CO2 | cytosol | 2.3.1.86 | WP_077713037.1 or WP_077714522.1 or WP_077714527.1 or (WP_077713037.1 and WP_077714522.1) | -
ACOATA: Acetyl-CoA ACP transacylase | Acyl carrier protein + Acetyl-CoA ⇌ Acetyl-ACP + CoA | cytosol | 2.3.1.86 | WP_077713037.1 or WP_077714527.1 | -
KAS15: Beta-ketoacyl-ACP synthase (2) | Acetyl-CoA + H+ + Malonyl-[acyl-carrier protein] → Acetoacetyl-ACP + CO2 + CoA | cytosol | 2.3.1.180 | WP_077714527.1 or (WP_077713037.1 and WP_077714522.1) | -
MACPD: Malonyl-ACP decarboxylase | H+ + Malonyl-[acyl-carrier protein] → Acetyl-ACP + CO2 | cytosol | 4.1.1.87 | WP_077714522.1 or WP_077714527.1 | -
CDAPPA_EC: CDP-Diacylglycerol pyrophostatase (Ecoli) | H2O + 0.02 CDPdiacylglycerol (E coli) → CMP + 2 H+ + 0.02 Phosphatidate (E.coli) | cytosol | - | - | -
DASYN_EC: CDP-Diacylglycerol synthetase (Ecoli) | CTP + H+ + 0.02 Phosphatidate (E.coli) ⇌ Diphosphate + 0.02 CDPdiacylglycerol (E coli) | cytosol | - | WP_077714422.1 | -
HACD2: 3-hydroxyacyl-CoA dehydrogenase (3-oxohexanoyl-CoA) | 3-Oxohexanoyl-CoA + H+ + NADH ⇌ (S)-3-Hydroxyhexanoyl-CoA + NAD+ | cytosol | 1.1.1.35 | - | -
HACD2i: 3-hydroxyacyl-CoA dehydrogenase (3-oxohexanoyl-CoA) | (S)-3-Hydroxyhexanoyl-CoA + NAD+ → 3-Oxohexanoyl-CoA + H+ + NADH | cytosol | 1.1.1.35 | WP_077714093.1 | -
HACD3: 3-hydroxyacyl-CoA dehydrogenase (3-oxooctanoyl-CoA) | 3-Oxooctanoyl-CoA + H+ + NADH ⇌ (S)-3-Hydroxyoctanoyl-CoA + NAD+ | cytosol | 1.1.1.35 | - | -
HACD3i: 3-hydroxyacyl-CoA dehydrogenase (3-oxooctanoyl-CoA) | (S)-3-Hydroxyoctanoyl-CoA + NAD+ → 3-Oxooctanoyl-CoA + H+ + NADH | cytosol | 1.1.1.35 | WP_077714093.1 | -
HACD4: 3-hydroxyacyl-CoA dehydrogenase (3-oxodecanoyl-CoA) | 3-Oxodecanoyl-CoA + H+ + NADH ⇌ (S)-3-Hydroxydecanoyl-CoA + NAD+ | cytosol | 1.1.1.35 | - | -
HACD4i: 3-hydroxyacyl-CoA dehydrogenase (3-oxodecanoyl-CoA) | (S)-3-Hydroxydecanoyl-CoA + NAD+ → 3-Oxodecanoyl-CoA + H+ + NADH | cytosol | 1.1.1.35 | WP_077714093.1 | -
HACD5: 3-hydroxyacyl-CoA dehydrogenase (3-oxododecanoyl-CoA) | 3-Oxododecanoyl-CoA + H+ + NADH ⇌ (S)-3-Hydroxydodecanoyl-CoA + NAD+ | cytosol | 1.1.1.35 | - | -
HACD5i: 3-hydroxyacyl-CoA dehydrogenase (3-oxododecanoyl-CoA) | (S)-3-Hydroxydodecanoyl-CoA + NAD+ → 3-Oxododecanoyl-CoA + H+ + NADH | cytosol | 1.1.1.35 | WP_077714093.1 | -
HACD7: 3-hydroxyacyl-CoA dehydrogenase (3-oxohexadecanoyl-CoA) | 3-Oxohexadecanoyl-CoA + H+ + NADH ⇌ (S)-3-Hydroxyhexadecanoyl-CoA + NAD+ | cytosol | 1.1.1.35 | - | -
HACD7i: 3-hydroxyacyl-CoA dehydrogenase (3-oxohexadecanoyl-CoA) | (S)-3-Hydroxyhexadecanoyl-CoA + NAD+ → 3-Oxohexadecanoyl-CoA + H+ + NADH | cytosol | 1.1.1.35 | WP_077714093.1 | -
HACD8: 3-hydroxyacyl-CoA dehydrogenase (3-oxooctadecanoyl-CoA), peroxisomal | 3-Oxooctadecanoyl-CoA + H+ + NADH ⇌ (S)-3-Hydroxyoctadecanoyl-CoA + NAD+ | cytosol | 1.1.1.35 | - | -
HACD8i: 3-hydroxyacyl-CoA dehydrogenase (3-oxooctadecanoyl-CoA) | (S)-3-Hydroxyoctadecanoyl-CoA + NAD+ → 3-Oxooctadecanoyl-CoA + H+ + NADH | cytosol | 1.1.1.35 | WP_077714093.1 | -

Genes: WP_077713037.1, WP_077714527.1, WP_077714093.1, WP_077714422.1, WP_077714522.1, WP_077714525.1, WP_077714523.1